# Arachidonic acid metabolism - Shewanella cyperi
KEGG pathway scyp00590
Organism: Shewanella cyperi (Prokaryotes > Bacteria > other Gammaproteobacteria > Shewanella)
Genes are placed on KEGG's reference pathway by orthology. The organism may not use every step.
Only part of this genome's gene assignments is listed here.
Class: Metabolism > Lipid metabolism

## Reactions
* Phosphatidylcholine <=> Arachidonate. Phosphatidylcholine + H2O <=> 1-Acyl-sn-glycero-3-phosphocholine + Arachidonate (R01317, EC 3.1.1.4). Catalysed by phospholipase A1/A2: JYB88_02975.
